Choline biosynthesis I

Organism: Setaria italica
Source: Plant Reactome R-SIT-1119556; GO: choline biosynthetic process (GO:0042425)

Inferred computationally, by protein orthology, from the curated rice pathway; names of forms and residue numbers follow that pathway's proteins.

Parent pathway: Fatty acid and lipid metabolism

Steps in order:

Reaction 1: L-serine->ethanolamine+CO2
Reaction: L-Ser => ETA + CO2
Location: cytosol
Enzyme or catalyst: LOC101764221, carboxy-lyase activity (EC 4.1.1)
Where:
  L-Ser = L-serine zwitterion
  ETA = ethanolaminium(1+)
Followed by: step 2

Reaction 2: ethanolamine+ATP->phosphoryl-ethanolamine+ADP
Reaction: ETA + ATP => PETA + ADP
Location: cytosol
Enzyme or catalyst: Ethanolamine kinase, ethanolamine kinase activity (EC 2.7.1.82)
Where:
  PETA = O-phosphoethanolamine
  Ethanolamine kinase = any of LOC101775635, LOC101761779, LOC101756659, LOC101779414
Followed by: step 3

Reaction 3: phosphoryl-ethanolamine+SAM->N-methylethanolamine phosphate+SAH
Reaction: PETA + AdoMet => N-methylethanolamine phosphate + AdoHcy
Location: cytosol
Where:
  AdoMet = S-adenosyl-L-methionine zwitterion
  AdoHcy = S-adenosyl-L-homocysteine zwitterion
Followed by: step 4

Reaction 4: N-methylethanolamine phosphate+SAM->N-dimethylethanolamine phosphate+SAH
Reaction: N-methylethanolamine phosphate + AdoMet => N,N-dimethylethanolamine phosphate + AdoHcy
Location: cytosol
Enzyme or catalyst: Phosphoethanolamine N-methyltransferase, phosphoethanolamine N-methyltransferase activity (EC 2.1.1.103)
Where:
  Phosphoethanolamine N-methyltransferase = any of LOC101754563, Homologues of Phosphoethanolamine N-methyltransferase
  Homologues of Phosphoethanolamine N-methyltransferase = any of LOC101784345, LOC101784745
Followed by: step 5

Reaction 5: N-dimethylethanolamine phosphate+SAM->phosphoryl-choline+SAH
Reaction: N,N-dimethylethanolamine phosphate + AdoMet => ChoP + AdoHcy
Location: cytosol
Where:
  ChoP = phosphocholine

Members (8): LOC101754563, LOC101756659, LOC101761779, LOC101764221, LOC101775635, LOC101779414, LOC101784345, LOC101784745